Other Amino Acid Metabolism in Aidingimonas halophila DSM 19219
Subsystem of EMBL GEMs Aidingimonas halophila DSM 19219, a genome-scale metabolic model of Aidingimonas halophila DSM 19219. It holds 3 reactions and 4 genes.
The model file names no subsystems; reactions are grouped by the subsystem or pathway that their identifiers have in BiGG, VMH, KEGG or MetaCyc, so a group may be only a fragment of its pathway.

1. Choline dehydrogenase (CHOLD), EC 1.1.1.1
   Choline + NAD+ -> Betaine aldehyde + H+ + NADH  (cytosol)
   Genes: WP_092568322.1 or WP_092571120.1

2. D amino acid oxidase (DALAOX), EC 1.4.3.3
   D-Alanine + H2O + O2 -> Hydrogen peroxide + Ammonium + Pyruvate  (cytosol)
   Genes: WP_092572249.1

3. G glutamyltransferase (GTMLT), EC 2.3.2.2
   L-Alanine + Reduced glutathione -> Cys-Gly + 5 L Glutamyl L alanine  (cytosol)
   Genes: WP_092572101.1